9544 (GEMsforTrophicLevels): Pentose and glucuronate interconversions
Organism: Macaca mulatta
16 reactions and 14 genes.

1. HMR_4592, EC 1.1.1.21
   D-xylose + H+ + NADPH <-> NADP+ + xylitol  (cytosol)
   Genes: AKR1B1 or ENSMMUG00000013098

2. HMR_4591, EC 1.1.1.15
   NAD+ + xylitol -> H+ + L-xylulose + NADH  (cytosol)
   Genes: MECR or ENSMMUG00000017964
   Evidence: PMID 13373783

3. HMR_4590, EC 1.1.1.10
   H+ + L-xylulose + NADPH -> NADP+ + xylitol  (cytosol)
   Genes: DCXR
   Evidence: PMID 28341, 4397414, 6821187

4. HMR_4593, EC 1.1.1.9
   NAD+ + xylitol -> D-xylulose + H+ + NADH  (cytosol)
   Genes: SORD

5. HMR_4595, EC 2.7.1.17
   ADP + D-xylulose-5-phosphate + H+ <-> ATP + D-xylulose  (cytosol)
   Genes: XYLB

6. HMR_8342
   H+ + L-xylulose + NADH <-> L-arabitol + NAD+  (cytosol)

7. HMR_8353
   3-dehydro-L-gulonate + H+ <-> CO2 + L-xylulose  (cytosol)

8. HMR_4594, EC 1.1.1.179
   D-xylose + NADP+ -> D-xylonolactone + H+ + NADPH  (cytosol)
   Genes: DHDH

9. HMR_8341, EC 1.1.1.21, 1.1.1.2
   H+ + L-arabinose + NADPH -> L-arabitol + NADP+  (cytosol)
   Genes: AKR1B1 or ENSMMUG00000006697 or AKR1A1

10. HMR_8344
   glucuronate + H+ + NADPH <-> L-gulonate + NADP+  (endoplasmic reticulum)
   Genes: AKR1A1

11. HMR_8352
   3-dehydro-L-gulonate + H+ + NADH <-> L-gulonate + NAD+  (cytosol)
   Genes: CRYL1

12. HMR_6537, EC 1.1.1.2
   glucuronate + H+ + NADPH <-> L-gulonate + NADP+  (cytosol)
   Genes: AKR1A1
   Evidence: PMID 1748675

13. HMR_8726
   ATP + D-ribulose -> ADP + H+ + ribulose-5-phosphate  (cytosol)
   Genes: RBKS

14. HMR_8727, EC 2.4.1.117
   H2O + UDP-glucuronate -> D-glucuronate 1-phosphate + 2 H+ + UMP  (cytosol)
   Genes: ALG5

15. HMR_8728
   D-glucuronate 1-phosphate + H2O -> glucuronate + Pi  (cytosol)

16. HMR_8729, EC 4.1.1.35
   H2O + UDP-glucuronate -> glucuronate + H+ + UDP  (cytosol)
   Genes: UXS1

Genes: DCXR, MECR, ENSMMUG00000017964, AKR1B1, ENSMMUG00000013098, SORD, DHDH, XYLB, ENSMMUG00000006697, AKR1A1, CRYL1, RBKS, ALG5, UXS1